Peptidoglycan biosynthesis in Scytalidium lignicola

Class: Cell wall biogenesis. Proteins placed by automatic annotation (unreviewed entries).

Member: UDP-N-acetylmuramate dehydrogenase (EC 1.3.1.98). Genes: B7463_g9549 (A0A3E2H047)
  UDP-N-acetyl-alpha-D-muramate + NADP(+) = UDP-N-acetyl-3-O-(1-carboxyvinyl)-alpha-D-glucosamine + NADPH + H(+) [RHEA:12248]
